One subsystem of AGORA2 Lachnospiraceae nov ERR1204058, a genome-scale metabolic model of Lachnospiraceae nov ERR1204058, version 2.01: 115 reactions and 123 genes.
Reactions are grouped by the subsystem they have in other AGORA2 strains.

1. Demand for ATP, Cytosolic
   ATP + H2O -> ADP + H+ + phosphate  (cytoplasm)

2. DNA replication
   -> DNA replication  (cytoplasm)
   Genes: (ERR1204058.contigs.RAST.CDS.215 or ERR1204058.contigs.RAST.CDS.3047) and (ERR1204058.contigs.RAST.CDS.1351 or ERR1204058.contigs.RAST.CDS.2346 or ERR1204058.contigs.RAST.CDS.858) and (ERR1204058.contigs.RAST.CDS.3895 or ERR1204058.contigs.RAST.CDS.2469) and unknown gene and ERR1204058.contigs.RAST.CDS.792 and (ERR1204058.contigs.RAST.CDS.495 or ERR1204058.contigs.RAST.CDS.234 or ERR1204058.contigs.RAST.CDS.1082) and ERR1204058.contigs.RAST.CDS.1355 and ERR1204058.contigs.RAST.CDS.3820 and ERR1204058.contigs.RAST.CDS.2930 and unknown gene and ERR1204058.contigs.RAST.CDS.3423 and ERR1204058.contigs.RAST.CDS.2979 and unknown gene and ERR1204058.contigs.RAST.CDS.2323 and ERR1204058.contigs.RAST.CDS.1356 and (ERR1204058.contigs.RAST.CDS.3028 or ERR1204058.contigs.RAST.CDS.2628) and (ERR1204058.contigs.RAST.CDS.857 or ERR1204058.contigs.RAST.CDS.1352) and ERR1204058.contigs.RAST.CDS.1568 and (ERR1204058.contigs.RAST.CDS.2186 or ERR1204058.contigs.RAST.CDS.305 or ERR1204058.contigs.RAST.CDS.2198) and ERR1204058.contigs.RAST.CDS.3896 and unknown gene and (ERR1204058.contigs.RAST.CDS.1333 or ERR1204058.contigs.RAST.CDS.246 or ERR1204058.contigs.RAST.CDS.2232 or ERR1204058.contigs.RAST.CDS.1526 or ERR1204058.contigs.RAST.CDS.33 or ERR1204058.contigs.RAST.CDS.1598 or ERR1204058.contigs.RAST.CDS.12) and ERR1204058.contigs.RAST.CDS.2931

3. Protein biosynthesis
   -> Protein biosynthesis  (cytoplasm)
   Genes: ERR1204058.contigs.RAST.CDS.3133 and ERR1204058.contigs.RAST.CDS.1573 and ERR1204058.contigs.RAST.CDS.3884 and ERR1204058.contigs.RAST.CDS.2624 and ERR1204058.contigs.RAST.CDS.3142 and ERR1204058.contigs.RAST.CDS.3132 and ERR1204058.contigs.RAST.CDS.3137 and ERR1204058.contigs.RAST.CDS.1853 and ERR1204058.contigs.RAST.CDS.216 and ERR1204058.contigs.RAST.CDS.3223 and ERR1204058.contigs.RAST.CDS.3143 and ERR1204058.contigs.RAST.CDS.3769 and ERR1204058.contigs.RAST.CDS.1851 and ERR1204058.contigs.RAST.CDS.3160 and ERR1204058.contigs.RAST.CDS.3130 and ERR1204058.contigs.RAST.CDS.2088 and ERR1204058.contigs.RAST.CDS.3131 and unknown gene and ERR1204058.contigs.RAST.CDS.2689 and ERR1204058.contigs.RAST.CDS.3524 and ERR1204058.contigs.RAST.CDS.3147 and ERR1204058.contigs.RAST.CDS.2711 and ERR1204058.contigs.RAST.CDS.3587 and ERR1204058.contigs.RAST.CDS.725 and ERR1204058.contigs.RAST.CDS.3139 and ERR1204058.contigs.RAST.CDS.3881 and ERR1204058.contigs.RAST.CDS.2089 and ERR1204058.contigs.RAST.CDS.3145 and ERR1204058.contigs.RAST.CDS.3150 and ERR1204058.contigs.RAST.CDS.3590 and ERR1204058.contigs.RAST.CDS.3138 and ERR1204058.contigs.RAST.CDS.2935 and (ERR1204058.contigs.RAST.CDS.2586 or ERR1204058.contigs.RAST.CDS.2485) and ERR1204058.contigs.RAST.CDS.798 and ERR1204058.contigs.RAST.CDS.1757 and ERR1204058.contigs.RAST.CDS.3520 and ERR1204058.contigs.RAST.CDS.3136 and ERR1204058.contigs.RAST.CDS.3162 and ERR1204058.contigs.RAST.CDS.2627 and ERR1204058.contigs.RAST.CDS.3134 and ERR1204058.contigs.RAST.CDS.3169 and (ERR1204058.contigs.RAST.CDS.1850 or ERR1204058.contigs.RAST.CDS.3770) and ERR1204058.contigs.RAST.CDS.3158 and ERR1204058.contigs.RAST.CDS.3135 and ERR1204058.contigs.RAST.CDS.3149 and ERR1204058.contigs.RAST.CDS.219 and ERR1204058.contigs.RAST.CDS.3144 and ERR1204058.contigs.RAST.CDS.3591 and ERR1204058.contigs.RAST.CDS.3635 and ERR1204058.contigs.RAST.CDS.2806 and ERR1204058.contigs.RAST.CDS.3168 and ERR1204058.contigs.RAST.CDS.2085 and ERR1204058.contigs.RAST.CDS.3159 and ERR1204058.contigs.RAST.CDS.1078 and ERR1204058.contigs.RAST.CDS.3583 and ERR1204058.contigs.RAST.CDS.1358 and ERR1204058.contigs.RAST.CDS.110 and ERR1204058.contigs.RAST.CDS.3157 and ERR1204058.contigs.RAST.CDS.2858 and ERR1204058.contigs.RAST.CDS.2937 and ERR1204058.contigs.RAST.CDS.840 and ERR1204058.contigs.RAST.CDS.3634 and ERR1204058.contigs.RAST.CDS.3140 and ERR1204058.contigs.RAST.CDS.797 and ERR1204058.contigs.RAST.CDS.3822 and ERR1204058.contigs.RAST.CDS.1030 and ERR1204058.contigs.RAST.CDS.2077 and unknown gene and ERR1204058.contigs.RAST.CDS.3221 and ERR1204058.contigs.RAST.CDS.3141 and ERR1204058.contigs.RAST.CDS.133 and ERR1204058.contigs.RAST.CDS.3148 and ERR1204058.contigs.RAST.CDS.214 and ERR1204058.contigs.RAST.CDS.3938 and unknown gene and ERR1204058.contigs.RAST.CDS.1852 and ERR1204058.contigs.RAST.CDS.3146

4. RNA transcription
   -> RNA transcription  (cytoplasm)
   Genes: ERR1204058.contigs.RAST.CDS.1565 and ERR1204058.contigs.RAST.CDS.3521 and ERR1204058.contigs.RAST.CDS.1081 and ERR1204058.contigs.RAST.CDS.1359 and unknown gene and ERR1204058.contigs.RAST.CDS.3593 and ERR1204058.contigs.RAST.CDS.3161 and (ERR1204058.contigs.RAST.CDS.1527 or ERR1204058.contigs.RAST.CDS.1336 or ERR1204058.contigs.RAST.CDS.2143) and ERR1204058.contigs.RAST.CDS.3592 and unknown gene and ERR1204058.contigs.RAST.CDS.1776 and unknown gene and ERR1204058.contigs.RAST.CDS.1056

Boundary reactions, cytoplasm, leaves the system: 4-Hydroxy-benzyl alcohol; 5-deoxyribose; Hydroquinone.

Boundary reactions, cytoplasm, both ways: 4,5-dihydroxy-2,3-pentanedione; Produced biomass; Peptidoglycan polymer (n-1 subunits).

Boundary reactions, extracellular, both ways: meso-2,6-Diaminoheptanedioate; Acetate; N-acetyl-D-glucosamine; Adenosylcobalamin; L-alanine; L-alanyl-L-aspartate; L-alanyl-L-glutamine; L-alanyl-L-glutamate; L-alanylglycine; L-alanyl-L-histidine; L-alanyl-L-leucine; L-alanyl-L-threonine; L-arabinose; Arabinotriose; Arbutin; Biotin; calcium(2+); Cob(I)alamin; Cob(II)alamin; Cadmium; cellobiose; L-cysteinylglycine; Chloride; Carbon dioxide; Co2+; chromate; Cu2+; laurate; 2-deoxy-D-ribose; Fe2+; Fe3+; Folate; Formate; D-Fructose; D-Galactose; galactitol; D-Glucosamine; D-glucose; L-glutamine; L-glutamate; Glycyl-L-asparagine; Glycyl-L-aspartate; Glycerol 3-phosphate; Gly-Cys; Glycyl-L-glutamine; Glycyl-L-glutamate; Glycylleucine; Glycyl-L-methionine; Glycylphenylalanine; Glycylproline; Glycyl-L-tyrosine; proton; Water; Hg2+; Hypoxanthine; L-isoleucine; potassium; D-lactate; Lactose; L-leucine; Maltose; Maltohexaose; maltotriose; D-Mannose; Melibiose; D-Methionine; L-methionine; L-methionyl-L-alanine; L-methionine-R-sulfoxide; L-Methionine Sulfoxide; magnesium; Mn2+; D-Mannitol; Menaquinone 7; Sodium; Nicotinate; Ammonium; Nitrate; O2; octadecanoate (n-C18:0); Lead; L-phenylalanine; Protoheme; hydrogenphosphate; (R)-Pantothenate; L-proline; Putrescine; D-ribose; Riboflavin; Salicin; D-glucitol; Siroheme; sulfate; Spermidine; Succinate; Sucrose; Taurine; Thiamin; Trehalose; tetradecanoate (n-C14:0); L-tyrosine; uracil; L-valine; aldehydo-D-xylose; Zinc.

Genes: ERR1204058.contigs.RAST.CDS.215, ERR1204058.contigs.RAST.CDS.3047, ERR1204058.contigs.RAST.CDS.1351, ERR1204058.contigs.RAST.CDS.2346, ERR1204058.contigs.RAST.CDS.858, ERR1204058.contigs.RAST.CDS.3895, ERR1204058.contigs.RAST.CDS.2469, ERR1204058.contigs.RAST.CDS.792, ERR1204058.contigs.RAST.CDS.495, ERR1204058.contigs.RAST.CDS.234, ERR1204058.contigs.RAST.CDS.1082, ERR1204058.contigs.RAST.CDS.1355, ERR1204058.contigs.RAST.CDS.3820, ERR1204058.contigs.RAST.CDS.2930, ERR1204058.contigs.RAST.CDS.3423, ERR1204058.contigs.RAST.CDS.2979, ERR1204058.contigs.RAST.CDS.2323, ERR1204058.contigs.RAST.CDS.1356, ERR1204058.contigs.RAST.CDS.3028, ERR1204058.contigs.RAST.CDS.2628, ERR1204058.contigs.RAST.CDS.857, ERR1204058.contigs.RAST.CDS.1352, ERR1204058.contigs.RAST.CDS.1568, ERR1204058.contigs.RAST.CDS.2186, ERR1204058.contigs.RAST.CDS.305, ERR1204058.contigs.RAST.CDS.2198, ERR1204058.contigs.RAST.CDS.3896, ERR1204058.contigs.RAST.CDS.1333, ERR1204058.contigs.RAST.CDS.246, ERR1204058.contigs.RAST.CDS.2232, ERR1204058.contigs.RAST.CDS.1526, ERR1204058.contigs.RAST.CDS.33, ERR1204058.contigs.RAST.CDS.1598, ERR1204058.contigs.RAST.CDS.12, ERR1204058.contigs.RAST.CDS.2931, ERR1204058.contigs.RAST.CDS.3133, ERR1204058.contigs.RAST.CDS.1573, ERR1204058.contigs.RAST.CDS.3884, ERR1204058.contigs.RAST.CDS.2624, ERR1204058.contigs.RAST.CDS.3142, ERR1204058.contigs.RAST.CDS.3132, ERR1204058.contigs.RAST.CDS.3137, ERR1204058.contigs.RAST.CDS.1853, ERR1204058.contigs.RAST.CDS.216, ERR1204058.contigs.RAST.CDS.3223, ERR1204058.contigs.RAST.CDS.3143, ERR1204058.contigs.RAST.CDS.3769, ERR1204058.contigs.RAST.CDS.1851, ERR1204058.contigs.RAST.CDS.3160, ERR1204058.contigs.RAST.CDS.3130, ERR1204058.contigs.RAST.CDS.2088, ERR1204058.contigs.RAST.CDS.3131, ERR1204058.contigs.RAST.CDS.2689, ERR1204058.contigs.RAST.CDS.3524, ERR1204058.contigs.RAST.CDS.3147, ERR1204058.contigs.RAST.CDS.2711, ERR1204058.contigs.RAST.CDS.3587, ERR1204058.contigs.RAST.CDS.725, ERR1204058.contigs.RAST.CDS.3139, ERR1204058.contigs.RAST.CDS.3881, ERR1204058.contigs.RAST.CDS.2089, ERR1204058.contigs.RAST.CDS.3145, ERR1204058.contigs.RAST.CDS.3150, ERR1204058.contigs.RAST.CDS.3590, ERR1204058.contigs.RAST.CDS.3138, ERR1204058.contigs.RAST.CDS.2935, ERR1204058.contigs.RAST.CDS.2586, ERR1204058.contigs.RAST.CDS.2485, ERR1204058.contigs.RAST.CDS.798, ERR1204058.contigs.RAST.CDS.1757, ERR1204058.contigs.RAST.CDS.3520, ERR1204058.contigs.RAST.CDS.3136, ERR1204058.contigs.RAST.CDS.3162, ERR1204058.contigs.RAST.CDS.2627, ERR1204058.contigs.RAST.CDS.3134, ERR1204058.contigs.RAST.CDS.3169, ERR1204058.contigs.RAST.CDS.1850, ERR1204058.contigs.RAST.CDS.3770, ERR1204058.contigs.RAST.CDS.3158, ERR1204058.contigs.RAST.CDS.3135, ERR1204058.contigs.RAST.CDS.3149, ERR1204058.contigs.RAST.CDS.219, ERR1204058.contigs.RAST.CDS.3144, ERR1204058.contigs.RAST.CDS.3591, ERR1204058.contigs.RAST.CDS.3635, ERR1204058.contigs.RAST.CDS.2806, ERR1204058.contigs.RAST.CDS.3168, ERR1204058.contigs.RAST.CDS.2085, ERR1204058.contigs.RAST.CDS.3159, ERR1204058.contigs.RAST.CDS.1078, ERR1204058.contigs.RAST.CDS.3583, ERR1204058.contigs.RAST.CDS.1358, ERR1204058.contigs.RAST.CDS.110, ERR1204058.contigs.RAST.CDS.3157, ERR1204058.contigs.RAST.CDS.2858, ERR1204058.contigs.RAST.CDS.2937, ERR1204058.contigs.RAST.CDS.840, ERR1204058.contigs.RAST.CDS.3634, ERR1204058.contigs.RAST.CDS.3140, ERR1204058.contigs.RAST.CDS.797, ERR1204058.contigs.RAST.CDS.3822, ERR1204058.contigs.RAST.CDS.1030, ERR1204058.contigs.RAST.CDS.2077, ERR1204058.contigs.RAST.CDS.3221, ERR1204058.contigs.RAST.CDS.3141, ERR1204058.contigs.RAST.CDS.133, ERR1204058.contigs.RAST.CDS.3148, ERR1204058.contigs.RAST.CDS.214, ERR1204058.contigs.RAST.CDS.3938, ERR1204058.contigs.RAST.CDS.1852, ERR1204058.contigs.RAST.CDS.3146, ERR1204058.contigs.RAST.CDS.1565, ERR1204058.contigs.RAST.CDS.3521, ERR1204058.contigs.RAST.CDS.1081, ERR1204058.contigs.RAST.CDS.1359, ERR1204058.contigs.RAST.CDS.3593, ERR1204058.contigs.RAST.CDS.3161, ERR1204058.contigs.RAST.CDS.1527, ERR1204058.contigs.RAST.CDS.1336, ERR1204058.contigs.RAST.CDS.2143, ERR1204058.contigs.RAST.CDS.3592, ERR1204058.contigs.RAST.CDS.1776, ERR1204058.contigs.RAST.CDS.1056

Subsystem: Exchange/demand reaction